A KEGG organism pathway
Organism: Petrotoga mobilis (Prokaryotes > Bacteria > Thermotogota > Petrotoga)
Derived from the reference map by orthology, which does not show that the pathway is active here.

Genes
Pmob_1643: D-alanine--D-alanine ligase [K01921; EC 6.3.2.4]
Pmob_1646: alanine racemase [K01775; EC 5.1.1.1]
Pmob_1821: Mur ligase middle domain protein [K01929; EC 6.3.2.10]
Pmob_1820: phospho-N-acetylmuramoyl-pentapeptide-transferase [K01000; EC 2.7.8.13]
Pmob_1652: Undecaprenyldiphospho-muramoylpentapeptide beta-N-acetylglucosaminyltransferase [K02563; EC 2.4.1.227]

The pathway described above: Vancomycin resistance - Petrotoga mobilis
KEGG pathway pmo01502
Class: Human Diseases > Drug resistance: antimicrobial

Vancomycin (VCM) is a glycopeptide antibiotic agent that inhibits the synthesis of peptidolgycan in the production of bacterial cell walls. It is active in most Gram-positive bacteria and acts by binding to the D-Ala-D-Ala C-terminus of pentapeptide, thus blocking the addition of subunits to the peptidoglycan backbone. The resistance to VCM was first described among enterococci in the late 1980s in Europe. Subsequently, vancomycin-resistant enteococci (VRE) have been observed in many countries. The genes encoding resistance are carried on plasmids that can tranfer themselves from cell to cell and on tranponsons that can jump from plamids to the chromosome. Up to now, at least six resistance operon types are characterized, namely VanA, VanB, VanC, VanD, VanE and VanG. The VanA and VanB operons are detected on plasmids or in the chromosome, whereas the rest are found in the chromosome. In addition, Streptomyces, which is non-pathogenic, non-glycopeptide-producing actinomycete, also shows high-level resistance to VCM. In Streptomyces, novel genes (vanK and vanJ) are characterized with no counterparts found in the resistance clusters of pathogenic bacteria. The expression of vancomycin resistance pathway is induced by the VanS-VanR two component system, and D-Ala-D-Lac or D-Ala-D-Ser dipsipeptides are formed in place of D-Ala-D-Ala dipeptide. Thus, VCM cannot bind to pentadepsipeptide[D-Lac] or pentadepsipeptide[D-Ser]. The D-Ala-D-Lac variation shows high levels of resistance to VCM, especially in VanA type, wheras the D-Ala-D-Ser variation shows low levels of resistance. The modified pepidoglycan can interact with cross-linking enzymes (PBPs), thus cell wall is successfully formed.
